UDP-alpha-D-glucuronate biosynthesis in Cryptococcus gattii WM276

Class: Nucleotide-sugar biosynthesis. Proteins placed by automatic annotation (unreviewed entries).

Sub-pathway: UDP-alpha-D-glucuronate from UDP-alpha-D-glucose
Step 1 of 1: UDP-glucose 6-dehydrogenase (EC 1.1.1.22). Genes: CGB_D0330C (E6R5A2)
  UDP-alpha-D-glucose + 2 NAD(+) + H2O = UDP-alpha-D-glucuronate + 2 NADH + 3 H(+) [RHEA:23596]
